Pentose and glucuronate interconversions - Deinococcus radiophilus
KEGG pathway drd00040
Organism: Deinococcus radiophilus (Prokaryotes > Bacteria > Deinococcota > Deinococcus)
Genes are placed on KEGG's reference pathway by orthology. The organism may not use every step.
Class: Metabolism > Carbohydrate metabolism

Reactions
  2,5-Dioxopentanoate => 2-Oxoglutarate. 2,5-Dioxopentanoate + NAD+ + H2O <=> 2-Oxoglutarate + NADH + H+ (R11768, EC 1.2.1.-). Catalysed by alpha-ketoglutaric semialdehyde dehydrogenase: LMT64_12080.
  D-Ribulose 5-phosphate <=> D-Xylulose 5-phosphate (R01529, EC 5.1.3.1). Catalysed by ribulose-phosphate 3-epimerase: rpe (LMT64_09800).
